UDP-N-acetyl-alpha-D-glucosamine biosynthesis in Paenibacillus xerothermodurans

Class: Nucleotide-sugar biosynthesis. Proteins placed by automatic annotation (unreviewed entries).

Sub-pathway: UDP-N-acetyl-alpha-D-glucosamine from N-acetyl-alpha-D-glucosamine 1-phosphate
Step 1 of 1: UDP-N-acetylglucosamine diphosphorylase (EC 2.7.7.23); glucosamine-1-phosphate N-acetyltransferase (EC 2.3.1.157). Genes: glmU (CBW46_019730, A0A2W1N7Q8)
  N-acetyl-alpha-D-glucosamine 1-phosphate + UTP + H(+) = UDP-N-acetyl-alpha-D-glucosamine + diphosphate [RHEA:13509]
  alpha-D-glucosamine 1-phosphate + acetyl-CoA = N-acetyl-alpha-D-glucosamine 1-phosphate + CoA + H(+) [RHEA:13725]
